Biotin biosynthesis II

Organism: Triticum urartu
Source: Plant Reactome R-TUR-1119610; GO: biotin biosynthetic process (GO:0009102)

Inferred computationally, by protein orthology, from the curated rice pathway; names of forms and residue numbers follow that pathway's proteins.

Parent pathway: Cofactor biosyntheses

Steps in order:

Step 1: 8-amino-7-oxononanoate synthase
Inputs: pimeloyl-CoA + L-Ala
Outputs: 7-keto-8-aminopelargonate + CO2 + CoA-SH
Takes place in: cytosol
Catalyst: 8-amino-7-oxononanoate synthase, 8-amino-7-oxononanoate synthase activity (EC 2.3.1.47)
Where:
  L-Ala = L-alanine zwitterion
  7-keto-8-aminopelargonate = 8-amino-7-oxononanoic acid
  CoA-SH = coenzyme A(4-)
  8-amino-7-oxononanoate synthase = any of Homologues of Threonine aldolase, Homologues of serine palmitoyltransferase 2 (LOC_OS01G70370.1)
  Homologues of Threonine aldolase = any of LOC125539150, TuG1812G0500005319.01, LOC125511460, LOC125533880
  Homologues of serine palmitoyltransferase 2 (LOC_OS01G70370.1) = any of TuG1812G0300005611.01, LOC125545837
Followed by: step 2

Step 2: adenosylmethionine--8-amino-7-oxononanoate aminotransferase
Inputs: 7-keto-8-aminopelargonate + AdoMet
Outputs: S-adenosyl-4-methylthio-2-oxobutanoate + 7,8-diaminopelargonate
Takes place in: cytosol
Catalyst: adenosylmethionine--8-amino-7-oxononanoate transaminase, S-adenosyl-L-methionine:8-amino-7-oxononanoate transaminase activity (EC 2.6.1.62)
Where:
  AdoMet = S-adenosyl-L-methionine zwitterion
  S-adenosyl-4-methylthio-2-oxobutanoate = S-adenosyl-4-methylthio-2-oxobutanoic acid
  7,8-diaminopelargonate = 7,8-diaminononanoic acid
  adenosylmethionine--8-amino-7-oxononanoate transaminase = any of LOC125521511, LOC125553863, DELTA-OAT, BIO1

Step 3: biotin synthase
Inputs: a sulfurated sulfur donor + a sulfur donor + dethiobiotin
Outputs: an unsulfurated sulfur acceptor + 9-mercaptodethiobiotin
Takes place in: cytosol
Catalyst: BIO2, biotin synthase activity (EC 2.8.1.6)
Followed by: step 4

Step 4: biotin synthase
Inputs: 9-mercaptodethiobiotin
Outputs: Btn
Takes place in: cytosol
Catalyst: BIO2, biotin synthase activity (EC 2.8.1.6)
Where:
  Btn = biotin

Genes (11): BIO1, BIO2, DELTA-OAT, LOC125511460, LOC125521511, LOC125533880, LOC125539150, LOC125545837, LOC125553863, TuG1812G0300005611.01, TuG1812G0500005319.01